Organism: Ostreococcus tauri. Proteins placed by automatic annotation (unreviewed entries).

Other members. Genes: OT_ostta03g00930 (Q01D59), OT_ostta04g02660 (A0A090M4I9)

Pathway: L-ascorbate biosynthesis (cofactor biosynthesis) in Ostreococcus tauri.
